A KEGG organism pathway
Organism: Cricetulus griseus (Chinese hamster) (Eukaryotes > Animals > Mammals > Rodents)
Projected from a reference pathway through KEGG orthologs, so not all of it need apply to this organism.

Interactions and regulation (reference wiring, genes placed by orthology):
- Key: -> activation, -| inhibition, => induced expression, =| repressed expression, --- binding, -+- dissociation, ..> indirect effect, -/- lost interaction, ... state change.
- Il6 -> Il6r
- Il6r -> Stat3 (indirect effect)
- Stat3 => Hif1a
- Ifng -> Ifngr1/Ifngr2
- Ifngr1/Ifngr2 -> Rela/Nfkb1 (indirect effect)
- Rela/Nfkb1 => Hif1a
- Ins/Egf/Igf1 -> Insr group (Insr, Egfr, Igf1r, Erbb2)
- Insr group -> Map2k1 group (Map2k1, Map2k2, 103158537 [MAP2K1], 113835540 [MAP2K1]); Pik3ca group (Pik3ca, Pik3cb, Pik3cd, Pik3r1, Pik3r2, 100774067 [PIK3R1_2_3]) (indirect effect)
- Map2k1 group -> Mapk3/Mapk1
- Mapk3/Mapk1 -> Mknk1/Mknk2
- Mapk3/Mapk1 -| Eif4ebp1
- Mknk1/Mknk2 -> Eif4e2/Eif4e1b/Eif4e
- Eif4ebp1 -| Eif4e2/Eif4e1b/Eif4e
- Pik3ca group -> Akt3/Akt2/Akt1
- Akt3/Akt2/Akt1 -> Mtor (indirect effect)
- Mtor -> Rps6kb1/Rps6kb2
- Mtor -| Eif4ebp1
- Rps6kb1/Rps6kb2 -> Rps6 group (Rps6, 100767070 [RP-S6e], 103159011 [RP-S6e], 113837022 [RP-S6e], 113837892 [RP-S6e], 113838911 [RP-S6e])
- Lipopolysaccharide -> Tlr4
- Tlr4 -> Rela/Nfkb1 (indirect effect)
- the complex of Vhl + Rbx1 + Elob group (Elob, 100758808 [ELOB], 113833831 [ELOB], 113833885 [ELOB], 113834552 [ELOB]) + Eloc group (Eloc, 100750378 [ELOC], 100757582 [ELOC], 100765126 [ELOC], 100766274 [ELOC]) -| Hif1a (ubiquitination)
- Nitric oxide -| Egln3/Egln2/Egln1
- Egln3/Egln2/Egln1 -> Hif1a
- Oxygen -> Egln3/Egln2/Egln1
- Fe2+ -> Egln3/Egln2/Egln1
- the complex of Arnt + Ep300/100770451 [EP300] + Hif1a => Timp1; Ltbr; Epo; 100761626 [TF]/100767241 [TF]; Tfrc; Vegfa; Flt1; Egf; Serpine1; Angpt2/Angpt4/100774625 [ANGPT1]; Tek; Edn1; Nos2; Nos3; Hmox1; Nppa; Slc2a1; Pdk1/100751145 [PDK1]; Hk1 group (Hk1, Hkdc1, Hk3, Hk2); Pfkp/Pfkm/Pfkl; Gapdh group (Gapdh, 100756490 [GAPDH], 100757828 [GAPDH], 100759100 [GAPDH], 100766073 [GAPDH], 100772354 [GAPDH], 113837666 [GAPDH]); Aldob group (Aldob, Aldoc, Aldoa, 100753853 [ALDO]); Pgk1/Pgk2/113836728 [PGK]; Pfkfb3; Ldha group (Ldha, Ldhb, 100751672 [LDH], 100770821 [LDH]); Bcl2; Cdkn1a/Cdkn1b; Eno2 group (Eno2, Eno3, 100750346 [ENO1_2_3], 100752856 [ENO1_2_3], 100766078 [ENO1_2_3], 113830659 [ENO1_2_3])
- Ascorbate -> Egln3/Egln2/Egln1
- 2-Oxoglutarate -> Egln3/Egln2/Egln1
- Cybb -> Superoxide
- Superoxide -> Plcg1/Plcg2
- Plcg1/Plcg2 -> Diacylglycerol; D-myo-Inositol 1,4,5-trisphosphate
- Diacylglycerol -> Prkca/Prkcb/Prkcg
- Prkca/Prkcb/Prkcg -> Mtor
- Prkca/Prkcb/Prkcg -| Egln3/Egln2/Egln1
- Calcium cation -> Camk2g group (Camk2g, Camk2a, Camk2b, 100752268 [CAMK2])
- Camk2g group -> Ep300/100770451 [EP300]
- Pdk1/100751145 [PDK1] -| Pdha1/Pdhb/100772790 [PDHA] (phosphorylation)

Genes:
- Ldha (100689064): L-lactate dehydrogenase A chain [K00016; EC 1.1.1.27]
- 100751672: L-lactate dehydrogenase C chain isoform X1 [K00016; EC 1.1.1.27]
- Ldhb (100770347): L-lactate dehydrogenase B chain [K00016; EC 1.1.1.27]
- 100770821: L-lactate dehydrogenase A-like 6A [K00016; EC 1.1.1.27]
- Gapdh (100736557): glyceraldehyde-3-phosphate dehydrogenase [K00134; EC 1.2.1.12]
- 100756490: glyceraldehyde-3-phosphate dehydrogenase-like isoform X2 [K00134; EC 1.2.1.12]
- 100757828: glyceraldehyde-3-phosphate dehydrogenase-like [K00134; EC 1.2.1.12]
- 100759100: glyceraldehyde-3-phosphate dehydrogenase isoform X2 [K00134; EC 1.2.1.12]
- 100766073: glyceraldehyde-3-phosphate dehydrogenase-like [K00134; EC 1.2.1.12]
- 100772354: glyceraldehyde-3-phosphate dehydrogenase-like isoform X2 [K00134; EC 1.2.1.12]
- 113837666: LOW QUALITY PROTEIN: glyceraldehyde-3-phosphate dehydrogenase-like isoform X2 [K00134; EC 1.2.1.12]
- 100772790: pyruvate dehydrogenase E1 component subunit alpha, testis-specific form, mitochondrial isoform X2 [K00161; EC 1.2.4.1]
- Pdha1 (100774853): pyruvate dehydrogenase E1 component subunit alpha, somatic form, mitochondrial [K00161; EC 1.2.4.1]
- Pdhb (100774878): pyruvate dehydrogenase E1 component subunit beta, mitochondrial isoform X2 [K00162; EC 1.2.4.1]
- Hmox1 (100756872): heme oxygenase 1 [K00510; EC 1.14.14.18]
- Hk1 (100765413): hexokinase-1 [K00844; EC 2.7.1.1]
- Hkdc1 (100765703): hexokinase HKDC1 [K00844; EC 2.7.1.1]
- Hk3 (100765901): hexokinase-3 [K00844; EC 2.7.1.1]
- Hk2 (100772205): hexokinase-2 [K00844; EC 2.7.1.1]
- Pfkp (100751501): ATP-dependent 6-phosphofructokinase, platelet type isoform X1 [K00850; EC 2.7.1.11]
- Pfkm (100754270): ATP-dependent 6-phosphofructokinase, muscle type isoform X1 [K00850; EC 2.7.1.11]
- Pfkl (100762127): ATP-dependent 6-phosphofructokinase, liver type isoform X2 [K00850; EC 2.7.1.11]
- Pik3ca (100689251): phosphatidylinositol 4,5-bisphosphate 3-kinase catalytic subunit alpha isoform isoform X1 [K00922; EC 2.7.1.153]
- Pik3cb (100689252): phosphatidylinositol 4,5-bisphosphate 3-kinase catalytic subunit beta isoform isoform X2 [K00922; EC 2.7.1.153]
- Pik3cd (100769225): phosphatidylinositol 4,5-bisphosphate 3-kinase catalytic subunit delta isoform isoform X2 [K00922; EC 2.7.1.153]
- Pgk1 (100689467): phosphoglycerate kinase 1 [K00927; EC 2.7.2.3]
- Pgk2 (100755186): phosphoglycerate kinase 2 [K00927; EC 2.7.2.3]
- 113836728: LOW QUALITY PROTEIN: phosphoglycerate kinase 1-like [K00927; EC 2.7.2.3]
- Pfkfb3 (100762756): 6-phosphofructo-2-kinase/fructose-2, 6-bisphosphatase 3 isoform X1 [K01103; EC 2.7.1.105, 3.1.3.46]
- Plcg1 (100769697): 1-phosphatidylinositol 4,5-bisphosphate phosphodiesterase gamma-1 isoform X2 [K01116; EC 3.1.4.11]
- 100753853: fructose-bisphosphate aldolase A-like [K01623; EC 4.1.2.13]
- Aldob (100755179): fructose-bisphosphate aldolase B [K01623; EC 4.1.2.13]
- Aldoc (100760749): fructose-bisphosphate aldolase C [K01623; EC 4.1.2.13]
- Aldoa (100771717): fructose-bisphosphate aldolase A isoform X1 [K01623; EC 4.1.2.13]
- 100750346: LOW QUALITY PROTEIN: alpha-enolase-like [K01689; EC 4.2.1.11]
- 100752856: alpha-enolase isoform X2 [K01689; EC 4.2.1.11]
- Eno2 (100758414): gamma-enolase isoform X1 [K01689; EC 4.2.1.11]
- 100766078: LOW QUALITY PROTEIN: alpha-enolase-like isoform X2 [K01689; EC 4.2.1.11]
- Eno3 (100771169): beta-enolase isoform X1 [K01689; EC 4.2.1.11]
- 113830659: alpha-enolase isoform X2 [K01689; EC 4.2.1.11]
- Bcl2 (100774873): apoptosis regulator Bcl-2 isoform X3 [K02161]
- Nfkb1 (100770607): nuclear factor NF-kappa-B p105 subunit isoform X3 [K02580]
- Pik3r1 (100750761): phosphatidylinositol 3-kinase regulatory subunit alpha isoform X1 [K02649]
- Pik3r2 (100771181): phosphatidylinositol 3-kinase regulatory subunit beta isoform X2 [K02649]
- 100774067: phosphatidylinositol 3-kinase regulatory subunit gamma isoform X1 [K02649]
- Prkca (100766006): protein kinase C alpha type isoform X2 [K02677; EC 2.7.11.13]
- Rps6 (100753707): 40S ribosomal protein S6 isoform X2 [K02991]
- 100767070: 40S ribosomal protein S6 isoform X2 [K02991]
- 103159011: Unknown 40S ribosomal protein S6-like isoform X2 [K02991]
- 113837022: 40S ribosomal protein S6-like [K02991]
- 113837892: Unknown 40S ribosomal protein S6-like [K02991]
- 113838911: Unknown 40S ribosomal protein S6-like [K02991]
- Ltbr (100751411): tumor necrosis factor receptor superfamily member 3 isoform X1 [K03159]
- Eif4e2 (100764716): eukaryotic translation initiation factor 4E type 2 isoform X2 [K03259]
- Eif4e1b (100766778): eukaryotic translation initiation factor 4E type 1B [K03259]
- Eif4e (100773768): eukaryotic translation initiation factor 4E isoform X3 [K03259]
- Rbx1 (100762556): E3 ubiquitin-protein ligase RBX1 [K03868; EC 2.3.2.32]
- Cul2 (100767582): cullin-2 [K03870]
- Vhl (100751916): von Hippel-Lindau disease tumor suppressor isoform X2 [K03871]
- 100750378: elongin-C-like [K03872]
- 100757582: elongin-C-like [K03872]
- Eloc (100757872): elongin-C [K03872]
- 100765126: elongin-C-like [K03872]
- 100766274: elongin-C-like [K03872]
- 100758808: elongin-B [K03873]
- Elob (100772696): elongin-B isoform X2 [K03873]
- 113833831: elongin-B-like [K03873]
- 113833885: elongin-B-like [K03873]
- 113834552: Unknown elongin-B-like [K03873]
- Serpine1 (100759702): plasminogen activator inhibitor 1 isoform X2 [K03982]
- Egf (100763146): pro-epidermal growth factor isoform X2 [K04357]
- Egfr (100774580): epidermal growth factor receptor isoform X1 [K04361; EC 2.7.10.1]
- Map2k1 (100689403): dual specificity mitogen-activated protein kinase kinase 1 [K04368; EC 2.7.12.2]
- 103158537: Unknown dual specificity mitogen-activated protein kinase kinase 1-like isoform X2 [K04368; EC 2.7.12.2]
- 113835540: dual specificity mitogen-activated protein kinase kinase 1-like isoform X1 [K04368; EC 2.7.12.2]
- Map2k2 (100774204): dual specificity mitogen-activated protein kinase kinase 2 isoform X2 [K04369; EC 2.7.12.2]
- Mapk3 (100753149): mitogen-activated protein kinase 3 isoform X2 [K04371; EC 2.7.11.24]
- Mapk1 (100759514): mitogen-activated protein kinase 1 isoform X2 [K04371; EC 2.7.11.24]
- Mknk1 (100759870): MAP kinase-interacting serine/threonine-protein kinase 1 isoform X1 [K04372; EC 2.7.11.1]
- Mknk2 (100769766): MAP kinase-interacting serine/threonine-protein kinase 2 isoform X3 [K04372; EC 2.7.11.1]
- Akt3 (100752454): RAC-gamma serine/threonine-protein kinase [K04456; EC 2.7.11.1]
- Akt2 (100768351): RAC-beta serine/threonine-protein kinase isoform X2 [K04456; EC 2.7.11.1]
- Akt1 (100769460): RAC-alpha serine/threonine-protein kinase isoform X2 [K04456; EC 2.7.11.1]
- Ep300 (100762260): histone acetyltransferase p300 [K04498; EC 2.3.1.48]
- 100770451: histone lysine acetyltransferase CREBBP isoform X3 [K04498; EC 2.3.1.48]
- 100752268: calcium/calmodulin-dependent protein kinase type II subunit delta isoform X4 [K04515; EC 2.7.11.17]
- Camk2g (100763272): calcium/calmodulin-dependent protein kinase type II subunit gamma isoform X2 [K04515; EC 2.7.11.17]
- Camk2a (100765253): calcium/calmodulin-dependent protein kinase type II subunit alpha isoform X3 [K04515; EC 2.7.11.17]
- Camk2b (100769205): calcium/calmodulin-dependent protein kinase type II subunit beta isoform X2 [K04515; EC 2.7.11.17]
- Ins (100760716): insulin [K04526]
- Insr (100766818): insulin receptor isoform X2 [K04527; EC 2.7.10.1]
- Ifng (100768486): interferon gamma isoform X2 [K04687]
- Rps6kb1 (100757513): ribosomal protein S6 kinase beta-1 isoform X1 [K04688; EC 2.7.11.1]
- Rps6kb2 (100760227): ribosomal protein S6 kinase beta-2 [K04688; EC 2.7.11.1]
- Stat3 (100755865): signal transducer and activator of transcription 3 isoform X9 [K04692]
- Rela (100763542): transcription factor p65 isoform X4 [K04735]
- Il6r (100750971): interleukin-6 receptor subunit alpha isoform X3 [K05055]
- Erbb2 (100759983): receptor tyrosine-protein kinase erbB-2 isoform X1 [K05083; EC 2.7.10.1]
- Igf1r (100768531): insulin-like growth factor 1 receptor isoform X2 [K05087; EC 2.7.10.1]
- Flt1 (100761329): vascular endothelial growth factor receptor 1 isoform X2 [K05096; EC 2.7.10.1]
- Tek (100764854): LOW QUALITY PROTEIN: angiopoietin-1 receptor isoform X2 [K05121; EC 2.7.10.1]
- Ifngr1 (100772793): interferon gamma receptor 1 [K05132]
- Ifngr2 (100768877): interferon gamma receptor 2 isoform X3 [K05133]
- Il6 (100689186): interleukin-6 [K05405]
- Epo (100753960): erythropoietin isoform X1 [K05437]
- Vegfa (100755957): LOW QUALITY PROTEIN: vascular endothelial growth factor A isoform X2 [K05448]
- Igf1 (100751642): insulin-like growth factor I isoform X1 [K05459]
- 100774625: angiopoietin-1 isoform X2 [K05465]
- Angpt2 (100756240): angiopoietin-2 [K05466]
- Angpt4 (100761260): angiopoietin-4 [K05467]
- Plcg2 (100752475): 1-phosphatidylinositol 4,5-bisphosphate phosphodiesterase gamma-2 [K05859; EC 3.1.4.11]
- Tfrc (100689395): transferrin receptor protein 1 [K06503]
- Cdkn1b (100689401): cyclin-dependent kinase inhibitor 1B [K06624]
- Cdkn1a (103160601): cyclin-dependent kinase inhibitor 1 isoform X2 [K06625]
- Mtor (100755421): serine/threonine-protein kinase mTOR [K07203; EC 2.7.11.1]
- Eif4ebp1 (100769654): eukaryotic translation initiation factor 4E-binding protein 1 [K07205]
- Slc2a1 (100753506): solute carrier family 2, facilitated glucose transporter member 1 [K07299]
- Hif1a (100751293): hypoxia-inducible factor 1-alpha isoform X3 [K08268]
- Epas1 (100771160): endothelial PAS domain-containing protein 1 isoform X2 [K09095]
- Arnt (100752106): aryl hydrocarbon receptor nuclear translocator isoform X8 [K09097]
- Egln3 (100754377): prolyl hydroxylase EGLN3 isoform X2 [K09592; EC 1.14.11.29]
- Egln2 (100771495): prolyl hydroxylase EGLN2 isoform X2 [K09592; EC 1.14.11.29]
- Egln1 (100772704): egl nine homolog 1 isoform X2 [K09592; EC 1.14.11.29]
- Tlr4 (100689329): toll-like receptor 4 precursor [K10160]
- 100751145: pyruvate dehydrogenase (acetyl-transferring) kinase isozyme 1, mitochondrial-like [K12077; EC 2.7.11.2]
- Pdk1 (100774056): pyruvate dehydrogenase (acetyl-transferring) kinase isozyme 1, mitochondrial isoform X3 [K12077; EC 2.7.11.2]
- Nppa (100774350): natriuretic peptides A [K12334]
- Nos2 (100760062): nitric oxide synthase, inducible isoform X2 [K13241; EC 1.14.13.39]
- Nos3 (100769961): nitric oxide synthase, endothelial isoform X3 [K13242; EC 1.14.13.39]
- 100761626: inhibitor of carbonic anhydrase [K14736]
- 100767241: serotransferrin [K14736]
- Edn1 (100768493): endothelin-1 [K16366]
- Timp1 (100770193): metalloproteinase inhibitor 1 [K16451]
- Prkcb (100760922): protein kinase C beta type isoform X2 [K19662; EC 2.7.11.13]
- Prkcg (100762950): protein kinase C gamma type isoform X2 [K19663; EC 2.7.11.13]
- Cybb (100760802): cytochrome b-245 heavy chain [K21421; EC 1.-.-.-]

Name of this pathway: HIF-1 signaling pathway - Cricetulus griseus (Chinese hamster)
KEGG pathway cge04066
Class: Environmental Information Processing > Signal transduction

Hypoxia-inducible factor 1 (HIF-1) is a transcription factor that functions as a master regulator of oxygen homeostasis. It consists of two subunits: an inducibly-expressed HIF-1alpha subunit and a constitutively-expressed HIF-1beta subunit. Under normoxia, HIF-1 alpha undergoes hydroxylation at specific prolyl residues which leads to an immediate ubiquitination and subsequent proteasomal degradation of the subunit. In contrast, under hypoxia, HIF-1 alpha subunit becomes stable and interacts with coactivators such as p300/CBP to modulate its transcriptional activity. Eventually, HIF-1 acts as a master regulator of numerous hypoxia-inducible genes under hypoxic conditions. The target genes of HIF-1 encode proteins that increase O2 delivery and mediate adaptive responses to O2 deprivation. Despite its name, HIF-1 is induced not only in response to reduced oxygen availability but also by other stimulants, such as nitric oxide, or various growth factors.
